Glycine, serine and threonine metabolism - Sphingomonas sp. KC8
KEGG pathway spkc00260
Organism: Sphingomonas sp. KC8 (Prokaryotes > Bacteria > Alphaproteobacteria > Sphingomonas)
Genes are placed on KEGG's reference pathway by orthology. The organism may not use every step.
Class: Metabolism > Amino acid metabolism

Serine is derived from 3-phospho-D-glycerate, an intermediate of glycolysis, and glycine is derived from serine. Threonine is an essential amino acid, which animals cannot synthesize. In bacteria and plants, threonine is derived from aspartate.

Threonine biosynthesis, aspartate => homoserine => threonine (module M00018, complete in this genome)
(1) L-Aspartate => 4-Phospho-L-aspartate. ATP + L-Aspartate <=> ADP + 4-Phospho-L-aspartate (R00480, EC 2.7.2.4). Catalysed by aspartate kinase: KC8_02900.
(2) 4-Phospho-L-aspartate => L-Aspartate 4-semialdehyde. L-Aspartate 4-semialdehyde + Orthophosphate + NADP+ <=> 4-Phospho-L-aspartate + NADPH + H+ (R02291, EC 1.2.1.11). Catalysed by aspartate-semialdehyde dehydrogenase: KC8_02075.
(3) L-Aspartate 4-semialdehyde <=> L-Homoserine. L-Homoserine + NAD+ <=> L-Aspartate 4-semialdehyde + NADH + H+ (R01773, EC 1.1.1.3). Catalysed by homoserine dehydrogenase: KC8_14545. Alternatively: L-Homoserine + NADP+ <=> L-Aspartate 4-semialdehyde + NADPH + H+ (R01775, EC 1.1.1.3). Catalysed by homoserine dehydrogenase: KC8_14545.
(4) L-Homoserine => O-Phospho-L-homoserine. ATP + L-Homoserine <=> ADP + O-Phospho-L-homoserine (R01771, EC 2.7.1.39). Catalysed by homoserine kinase type II: KC8_02835.
(5) O-Phospho-L-homoserine => L-Threonine. O-Phospho-L-homoserine + H2O <=> L-Threonine + Orthophosphate (R01466, EC 4.2.3.1). Catalysed by threonine synthase: KC8_10690.

Serine biosynthesis, glycerate-3P => serine (module M00020, complete in this genome)
(1) 3-Phospho-D-glycerate <=> 3-Phosphonooxypyruvate. 3-Phospho-D-glycerate + NAD+ <=> 3-Phosphonooxypyruvate + NADH + H+ (R01513, EC 1.1.1.95). Catalysed by D-3-phosphoglycerate dehydrogenase / 2-oxoglutarate reductase: KC8_18695.
(2) 3-Phosphonooxypyruvate <=> O-Phospho-L-serine. O-Phospho-L-serine + 2-Oxoglutarate <=> 3-Phosphonooxypyruvate + L-Glutamate (R04173, EC 2.6.1.52). Catalysed by phosphoserine aminotransferase: KC8_18700.
(3) O-Phospho-L-serine => L-Serine. O-Phospho-L-serine + H2O <=> L-Serine + Orthophosphate (R00582, EC 3.1.3.3). Catalysed by phosphoserine phosphatase: KC8_08765.

Glycine cleavage system (module M00621, complete in this genome)
(1) Glycine + Lipoylprotein <=> [Protein]-S8-aminomethyldihydrolipoyllysine + CO2 (R03425, EC 1.4.4.2). Catalysed by glycine cleavage system P protein (glycine dehydrogenase) subunit 1: KC8_02800; glycine cleavage system P protein (glycine dehydrogenase) subunit 2: KC8_02795.
(2) [Protein]-S8-aminomethyldihydrolipoyllysine + Tetrahydrofolate <=> Dihydrolipoylprotein + 5,10-Methylenetetrahydrofolate + Ammonia (R04125, EC 2.1.2.10). Catalysed by glycine cleavage system T protein (aminomethyltransferase): KC8_02815.
(3) Dihydrolipoylprotein => Lipoylprotein. Dihydrolipoylprotein + NAD+ <=> Lipoylprotein + NADH + H+ (R03815, EC 1.8.1.4). Catalysed by dihydrolipoyl dehydrogenase: KC8_15430, KC8_18010.
(4) From the substrate of step 2: Glycine + Tetrahydrofolate => Ammonia + 5,10-Methylenetetrahydrofolate. Glycine + Tetrahydrofolate + NAD+ <=> 5,10-Methylenetetrahydrofolate + Ammonia + CO2 + NADH + H+ (R01221, EC 1.4.1.27). Catalysed by glycine cleavage system P protein (glycine dehydrogenase) subunit 1: KC8_02800; glycine cleavage system P protein (glycine dehydrogenase) subunit 2: KC8_02795; dihydrolipoyl dehydrogenase: KC8_15430, KC8_18010; glycine cleavage system T protein (aminomethyltransferase): KC8_02815; glycine cleavage system H protein: KC8_02810.

Further reactions
- Glycine <=> L-Serine. 5,10-Methylenetetrahydrofolate + Glycine + H2O <=> Tetrahydrofolate + L-Serine (R00945, EC 2.1.2.1). Catalysed by glycine hydroxymethyltransferase: KC8_17265.
- L-Serine => Pyruvate. L-Serine <=> Pyruvate + Ammonia (R00220, EC 4.3.1.19). Catalysed by threonine dehydratase: KC8_00300, KC8_15365.
- L-Threonine <=> Glycine. L-Threonine <=> Glycine + Acetaldehyde (R00751, EC 4.1.2.48). Catalysed by threonine aldolase: KC8_19910.
- Glycine => 5-Aminolevulinate. Succinyl-CoA + Glycine <=> 5-Aminolevulinate + CoA + CO2 (R00830, EC 2.3.1.37). Catalysed by 5-aminolevulinate synthase: KC8_17280.
- Glycine <=> L-Allothreonine. L-Allothreonine <=> Glycine + Acetaldehyde (R06171, EC 4.1.2.48). Catalysed by threonine aldolase: KC8_19910.
- L-Threonine => 2-Oxobutanoate. L-Threonine <=> 2-Oxobutanoate + Ammonia (R00996, EC 4.3.1.19). Catalysed by threonine dehydratase: KC8_00300, KC8_15365.
- L-Serine => Phosphatidylserine. CDP-diacylglycerol + L-Serine <=> CMP + Phosphatidylserine (R01800, EC 2.7.8.8). Catalysed by CDP-diacylglycerol---serine O-phosphatidyltransferase: KC8_07740.
- L-Serine => L-Tryptophan. L-Serine + Indoleglycerol phosphate <=> L-Tryptophan + D-Glyceraldehyde 3-phosphate + H2O (R02722, EC 4.2.1.20). Catalysed by tryptophan synthase alpha chain: KC8_03500; tryptophan synthase beta chain: KC8_03495.
- 2-Phospho-D-glycerate <=> 3-Phospho-D-glycerate (R01518, EC 5.4.2.11). Catalysed by 2,3-bisphosphoglycerate-dependent phosphoglycerate mutase: KC8_14360.

Compounds on the reference map, across all species
CO2; Ammonia; Pyruvate; Glycine; Glyoxylate; L-Aspartate; L-Serine; L-Tryptophan; L-Cysteine; Tetrahydrofolate; 2-Oxobutanoate; Choline; 5,10-Methylenetetrahydrofolate; Hydroxypyruvate; L-Threonine; 3-Phospho-D-glycerate; Sarcosine; D-Glycerate; L-Homoserine; Creatine; 5-Aminolevulinate; L-Aspartate 4-semialdehyde; Methylglyoxal; Betaine aldehyde; Guanidinoacetate; 2-Phospho-D-glycerate; Betaine; D-Serine; 1,3-Diaminopropane; O-Phospho-L-serine; N,N-Dimethylglycine; O-Phospho-L-homoserine; [Protein]-S8-aminomethyldihydrolipoyllysine; Aminoacetone; Lipoylprotein; L-Cystathionine; Phosphatidylserine; Dihydrolipoylprotein; 4-Phospho-L-aspartate; (R)-1-Aminopropan-2-ol; 3-Phosphonooxypyruvate; L-2,4-Diaminobutanoate; L-2-Amino-3-oxobutanoic acid; L-Allothreonine; Ectoine; N(gamma)-Acetyldiaminobutyrate; 5-Hydroxyectoine; N(alpha)-Acetyl-L-2,4-diaminobutyrate

Modules complete in this genome
- Serine biosynthesis, glycerate-3P => serine (M00020)
- Threonine biosynthesis, aspartate => homoserine => threonine (M00018)
- Glycine cleavage system (M00621)

Related pathways
- Glycolysis / Gluconeogenesis; Citrate cycle (TCA cycle); Purine metabolism; Alanine, aspartate and glutamate metabolism; Cysteine and methionine metabolism; Valine, leucine and isoleucine biosynthesis; Lysine biosynthesis; Arginine and proline metabolism; Cyanoamino acid metabolism; D-Amino acid metabolism; Glycerophospholipid metabolism; Sphingolipid metabolism; Pyruvate metabolism; Glyoxylate and dicarboxylate metabolism; Propanoate metabolism; Methane metabolism; Porphyrin metabolism; Sulfur metabolism
